Coenzyme metabolism > prenylquinone biosynthesis > 4-hydroxybenzoate biosynthesis
Zostera marina, MapMan bin assignment (PLAZA 5.0)

Identifier: 7.8.1
Parent bin: Coenzyme metabolism > prenylquinone biosynthesis
Child terms with annotated genes: Coenzyme metabolism > prenylquinone biosynthesis > 4-hydroxybenzoate biosynthesis > p-coumarate:CoA ligase (4CL) (4)

Coenzyme metabolism > prenylquinone biosynthesis > 4-hydroxybenzoate biosynthesis > p-coumarate:CoA ligase (4CL) (4):
Zosma01g00600, Zosma02g02560, Zosma06g02390, Zosma02g16770
